Organism: Bacillus gaemokensis. Proteins placed by automatic annotation (unreviewed entries).

Sub-pathway: UMP from uracil
Step 1 of 1: uracil phosphoribosyltransferase (EC 2.4.2.9). Genes: upp (BAGA_12830, A0A073KGE5)
  UMP + diphosphate = 5-phospho-alpha-D-ribose 1-diphosphate + uracil [RHEA:13017]

Sub-pathway: UMP from uridine
Step 1 of 1: uridine/cytidine kinase (EC 2.7.1.48). Genes: udk (BAGA_03460, A0A073KG95)
  cytidine + ATP = CMP + ADP + H(+) [RHEA:24674]
  uridine + ATP = UMP + ADP + H(+) [RHEA:16825]

Pathway: UMP biosynthesis via salvage pathway (pyrimidine metabolism) in Bacillus gaemokensis.
